AGORA2 Micrococcus luteus 1058 MLUT: Cell wall biosynthesis
Organism: Micrococcus luteus 1058 MLUT
36 reactions and 15 genes.
Reactions are grouped by the subsystem they have in other AGORA2 strains.

1. CDP-glycerol polyglycerophosphate glycerophosphotransferase
   N-Acetyl-beta-D-mannosaminyl-1,4-N-acetyl-D- glucosaminyldiphosphoundecaprenol + 45 CDPglycerol ⇌ 45 CMP + 45 H+ + Prenol-45n teichoic acid  (cytoplasm)

2. D-alanine-polyphosphoribitol ligase
   45 D-alanine + 45 ATP + Prenol-45n teichoic acid → 45 AMP + 45 H2O + 45 Diphosphate + Prenol-45n teichoic acid-alanine substituted  (cytoplasm)

3. Teichoic acid D-alanine substituted export
   Peptidoglycan polymer (n-1 subunits) + Prenol-45n teichoic acid-alanine substituted ⇌ glycerol teichoic acid (n=45), linked, D-ala substituted + Undecaprenyl phosphate  (cytoplasm)
   Genes: Micrococcus_luteus_1058_MLUT__.RAST.CDS.327 and unknown gene

4. UDP-N-acetylglucosamine:undecaprenylphosphate N-acetylglucosamine -1-phosphate transferase, EC 2.7.8.33
   UDP-N-acetyl-alpha-D-glucosamine(2-) + Undecaprenyl phosphate → UMP + Undecaprenyl diphospho N-acetyl-glucosamine  (cytoplasm)
   Genes: Micrococcus_luteus_1058_MLUT__.RAST.CDS.1119

5. Minor teichoic acid synthesis (n=30)
   H2O + 30 UDP-N-acetyl-D-galactosamine(2-) + 30 UDPglucose ⇌ minor teichoic acid (acetylgalactosamine glucose phosphate, n=30) + 30 UDP + 30 UMP  (cytoplasm)

6. phospho-N-acetylmuramoyl-pentapeptide-transferase (gamma-glutamate), EC 2.7.8.13
   UDP-N-acetylmuramoyl-L-alanyl-gamma-D-glutamyl-L-lysyl-D-alanyl-D-alanine + Undecaprenyl phosphate → Undecaprenyl-diphospho-N-acetylmuramoyl-L-alanyl-gamma-D-glutamyl-L-lysyl-D-alanyl-D-alanine + UMP  (cytoplasm)
   Genes: Micrococcus_luteus_1058_MLUT__.RAST.CDS.219

7. UDP-N-acetylglucosamine-N-acetylmuramyl-(pentapeptide)pyrophosphoryl-undecaprenol N-acetylglucosamine transferase, EC 2.4.1.227
   Undecaprenyl-diphospho-N-acetylmuramoyl-L-alanyl-gamma-D-glutamyl-L-lysyl-D-alanyl-D-alanine + UDP-N-acetyl-alpha-D-glucosamine(2-) → H+ + Undecaprenyl-diphospho-N-acetylmuramoyl-(N-acetylglucosamine)-L-alanyl-gamma-D-glutamyl-L-lysyl-D-alanyl-D-alanine + UDP  (cytoplasm)
   Genes: Micrococcus_luteus_1058_MLUT__.RAST.CDS.929

8. glutamine synthetase (uaaGgla), EC 6.3.1.2
   ATP + Ammonium + Undecaprenyl-diphospho-N-acetylmuramoyl-(N-acetylglucosamine)-L-alanyl-gamma-D-glutamyl-L-lysyl-D-alanyl-D-alanine → ADP + H+ + phosphate + Undecaprenyl-diphospho-N-acetylmuramoyl-(N-acetylglucosamine)-L-alanyl-D-isoglutaminyl-L-lysyl-D-alanyl-D-alanine  (cytoplasm)
   Genes: Micrococcus_luteus_1058_MLUT__.RAST.CDS.949 or Micrococcus_luteus_1058_MLUT__.RAST.CDS.946

9. phospho-N-acetylmuramoyl-pentapeptide-transferase (meso-2,6-diaminopimelate), EC 2.7.8.13
   Undecaprenyl phosphate + UDP-N-acetylmuramoyl-L-alanyl-D-glutamyl-meso-2,6-diaminopimeloyl-D-alanyl-D-alanine → Undecaprenyl-diphospho-N-acetylmuramoyl-L-alanyl-D-glutamyl-meso-2,6-diaminopimeloyl-D-alanyl-D-alanine + UMP  (cytoplasm)
   Genes: Micrococcus_luteus_1058_MLUT__.RAST.CDS.219

10. UDP-N-acetylglucosamine-N-acetylmuramyl-(pentapeptide)pyrophosphoryl-undecaprenol N-acetylglucosamine transferase, EC 2.4.1.227
   UDP-N-acetyl-alpha-D-glucosamine(2-) + Undecaprenyl-diphospho-N-acetylmuramoyl-L-alanyl-D-glutamyl-meso-2,6-diaminopimeloyl-D-alanyl-D-alanine → H+ + Undecaprenyl-diphospho-N-acetylmuramoyl-(N-acetylglucosamine)-L-ala-D-glu-meso-2,6-diaminopimeloyl-D-ala-D-ala + UDP  (cytoplasm)
   Genes: Micrococcus_luteus_1058_MLUT__.RAST.CDS.929

11. glutamine synthetase (uaagmda), EC 6.3.1.2
   ATP + Ammonium + Undecaprenyl-diphospho-N-acetylmuramoyl-(N-acetylglucosamine)-L-ala-D-glu-meso-2,6-diaminopimeloyl-D-ala-D-ala → ADP + H+ + phosphate + Undecaprenyl-diphospho-N-acetylmuramoyl-(N-acetylglucosamine)-L-alanyl-D-glutaminyl-meso-2,6-diaminopimeloyl-D-alanyl-D-alanine  (cytoplasm)
   Genes: Micrococcus_luteus_1058_MLUT__.RAST.CDS.946 or Micrococcus_luteus_1058_MLUT__.RAST.CDS.949

12. Peptidoglycan subunit synthesis
   Peptidoglycan polymer (n-1 subunits) + H+ + Undecaprenyl-diphospho-N-acetylmuramoyl-(N-acetylglucosamine)-L-ala-D-glu-meso-2,6-diaminopimeloyl-D-ala-D-ala → Peptidoglycan polymer (n subunits) + CO2 + Undecaprenyl diphosphate  (cytoplasm)
   Genes: Micrococcus_luteus_1058_MLUT__.RAST.CDS.449

13. undecaprenyl-diphosphatase, EC 3.6.1.27
   H2O + Undecaprenyl diphosphate → H+ + phosphate + Undecaprenyl phosphate  (cytoplasm)
   Genes: Micrococcus_luteus_1058_MLUT__.RAST.CDS.1598

14. Teichoic acid glucose substituted export
   Peptidoglycan polymer (n-1 subunits) + Prenol-45n teichoic acid-glucose substituted ⇌ glycerol teichoic acid (n=45), linked, glucose substituted + Undecaprenyl phosphate  (cytoplasm)
   Genes: Micrococcus_luteus_1058_MLUT__.RAST.CDS.327 and unknown gene

15. Teichoic acid unsubstituted export
   Peptidoglycan polymer (n-1 subunits) + Prenol-45n teichoic acid ⇌ glycerol teichoic acid (n=45), linked, unsubstituted + Undecaprenyl phosphate  (cytoplasm)
   Genes: Micrococcus_luteus_1058_MLUT__.RAST.CDS.327 and unknown gene

16. Polyglycerol-phosphate alpha-glucosyltransferase
   Prenol-45n teichoic acid + 45 UDPglucose ⇌ 45 H+ + Prenol-45n teichoic acid-glucose substituted + 45 UDP  (cytoplasm)

17. glucosamine-1-phosphate N-acetyltransferase, EC 2.3.1.157
   Acetyl-CoA + D-Glucosamine 1-phosphate → N-Acetyl-D-glucosamine 1-phosphate + CoA + H+  (cytoplasm)
   Genes: Micrococcus_luteus_1058_MLUT__.RAST.CDS.1766 and Micrococcus_luteus_1058_MLUT__.RAST.CDS.1766

18. glutamine synthetase (uaaAgld), EC 6.3.1.2
   ATP + Ammonium + Undecaprenyl-diphospho-N-acetylmuramoyl-(N-acetylglucosamine)-L-alanyl-D-glutamyl-L-lysyl-D-alanyl-D-alanine → ADP + H+ + phosphate + Undecaprenyl-diphospho-N-acetylmuramoyl-(N-acetylglucosamine)-L-alanyl-D-glutaminyl-L-lysyl-D-alanyl-D-alanine  (cytoplasm)
   Genes: Micrococcus_luteus_1058_MLUT__.RAST.CDS.949 or Micrococcus_luteus_1058_MLUT__.RAST.CDS.946

19. phosphoglucosamine mutase, EC 5.4.2.10
   D-Glucosamine 1-phosphate ⇌ D-Glucosamine 6-phosphate  (cytoplasm)
   Genes: Micrococcus_luteus_1058_MLUT__.RAST.CDS.353

20. DTDP-4-Dehydrorhamnose 3, 5-Epimerase, EC 5.1.3.13
   dTDP-4-dehydro-6-deoxy-alpha-D-glucose(2-) → dTDP-4-dehydro-6-deoxy-L-mannose(2-)  (cytoplasm)
   Genes: Micrococcus_luteus_1058_MLUT__.RAST.CDS.1859

21. myristoyl-lipoteichoic acid synthesis (n=24), linked, N-acetylglucosamine substituted, EC 2.7.8.-
   Myristoyllipoteichoic acid (n=24), linked, unsubstituted + 24 UDP-N-acetyl-alpha-D-glucosamine(2-) ⇌ 24 H+ + Myristoyllipoteichoic acid (n=24), linked, N-acetyl-D-glucosamine + 24 UDP  (cytoplasm)
   Genes: Micrococcus_luteus_1058_MLUT__.RAST.CDS.1119

22. palmitoyl-lipoteichoic acid synthesis (n=24), linked, N-acetylglucosamine substituted, EC 2.7.8.-
   Palmitoyllipoteichoic acid (n=24), linked, unsubstituted + 24 UDP-N-acetyl-alpha-D-glucosamine(2-) ⇌ 24 H+ + Palmitoyllipoteichoic acid (n=24), linked, N-acetyl-D-glucosamine + 24 UDP  (cytoplasm)
   Genes: Micrococcus_luteus_1058_MLUT__.RAST.CDS.1119

23. stearoyl-lipoteichoic acid synthesis (n=24), linked, N-acetylglucosamine substituted, EC 2.7.8.-
   Stearoyllipoteichoic acid (n=24), linked, unsubstituted + 24 UDP-N-acetyl-alpha-D-glucosamine(2-) ⇌ 24 H+ + Stearoyllipoteichoic acid (n=24), linked, N-acetyl-D-glucosamine + 24 UDP  (cytoplasm)
   Genes: Micrococcus_luteus_1058_MLUT__.RAST.CDS.1119

24. anteisopentadecanoyl-lipoteichoic acid synthesis (n=24), linked, N-acetylglucosamine substituted, EC 2.7.8.-
   Anteisopentadecanoyllipoteichoic acid (n=24), linked, unsubstituted + 24 UDP-N-acetyl-alpha-D-glucosamine(2-) ⇌ Anteisopentadecanoyllipoteichoic acid (n=24), linked, N-acetyl-D-glucosamine + 24 H+ + 24 UDP  (cytoplasm)
   Genes: Micrococcus_luteus_1058_MLUT__.RAST.CDS.1119

25. anteisoheptadecanoyl-lipoteichoic acid synthesis (n=24), linked, N-acetylglucosamine substituted, EC 2.7.8.-
   Anteisoheptadecanoyllipoteichoic acid (n=24), linked, unsubstituted + 24 UDP-N-acetyl-alpha-D-glucosamine(2-) ⇌ Anteisoheptadecanoyllipoteichoic acid (n=24), linked, N-acetyl-D-glucosamine + 24 H+ + 24 UDP  (cytoplasm)
   Genes: Micrococcus_luteus_1058_MLUT__.RAST.CDS.1119

26. isotetradecanoyl-lipoteichoic acid synthesis (n=24), linked, N-acetylglucosamine substituted, EC 2.7.8.-
   Isotetradecanoyllipoteichoic acid (n=24), linked, unsubstituted + 24 UDP-N-acetyl-alpha-D-glucosamine(2-) ⇌ 24 H+ + Isotetradecanoyllipoteichoic acid (n=24), linked, N-acetyl-D-glucosamine + 24 UDP  (cytoplasm)
   Genes: Micrococcus_luteus_1058_MLUT__.RAST.CDS.1119

27. isopentadecanoyl-lipoteichoic acid synthesis (n=24), linked, N-acetylglucosamine substituted, EC 2.7.8.-
   Isopentadecanoyllipoteichoic acid (n=24), linked, unsubstituted + 24 UDP-N-acetyl-alpha-D-glucosamine(2-) ⇌ 24 H+ + Isopentadecanoyllipoteichoic acid (n=24), linked, N-acetyl-D-glucosamine + 24 UDP  (cytoplasm)
   Genes: Micrococcus_luteus_1058_MLUT__.RAST.CDS.1119

28. isohexadecanoyl-lipoteichoic acid synthesis (n=24), linked, N-acetylglucosamine substituted, EC 2.7.8.-
   Isohexadecanoyllipoteichoic acid (n=24), linked, unsubstituted + 24 UDP-N-acetyl-alpha-D-glucosamine(2-) ⇌ 24 H+ + Isohexadecanoyllipoteichoic acid (n=24), linked, N-acetyl-D-glucosamine + 24 UDP  (cytoplasm)
   Genes: Micrococcus_luteus_1058_MLUT__.RAST.CDS.1119

29. isoheptadecanoyl-lipoteichoic acid synthesis (n=24), linked, N-acetylglucosamine substituted, EC 2.7.8.-
   Isoheptadecanoyllipoteichoic acid (n=24), linked, unsubstituted + 24 UDP-N-acetyl-alpha-D-glucosamine(2-) ⇌ 24 H+ + Isoheptadecanoyllipoteichoic acid (n=24), linked, N-acetyl-D-glucosamine + 24 UDP  (cytoplasm)
   Genes: Micrococcus_luteus_1058_MLUT__.RAST.CDS.1119

30. UDP-N-acetylenolpyruvoylglucosamine reductase, EC 1.1.1.158
   H+ + NADPH + UDP-N-acetyl-3-O-(1-carboxyvinyl)-D-glucosamine → NADP+ + UDP-N-acetylmuramate  (cytoplasm)
   Genes: Micrococcus_luteus_1058_MLUT__.RAST.CDS.472

31. UDP-N-acetylmuramoyl-L-alanine synthetase, EC 6.3.2.8
   L-alanine + ATP + UDP-N-acetylmuramate → ADP + H+ + phosphate + UDP-N-acetylmuramoyl-L-alanine  (cytoplasm)
   Genes: Micrococcus_luteus_1058_MLUT__.RAST.CDS.930

32. UDP-N-acetylmuramoyl-L-alanyl-D-glutamate synthetase, EC 6.3.2.9
   ATP + D-Glutamate + UDP-N-acetylmuramoyl-L-alanine → ADP + H+ + phosphate + UDP-N-acetylmuramoyl-L-alanyl-D-glutamate  (cytoplasm)
   Genes: Micrococcus_luteus_1058_MLUT__.RAST.CDS.927 or Micrococcus_luteus_1058_MLUT__.RAST.CDS.218

33. UDP-N-acetylmuramoyl-L-alanyl-D-glutamyl-meso-2,6-diaminopimelate synthetase, EC 6.3.2.13
   meso-2,6-Diaminoheptanedioate + ATP + UDP-N-acetylmuramoyl-L-alanyl-D-glutamate → ADP + H+ + phosphate + UDP-N-acetylmuramoyl-L-alanyl-D-gamma-glutamyl-meso-2,6-diaminopimelate  (cytoplasm)

34. UDP-N-acetylmuramoyl-L-alanyl-D-glutamyl-meso-2,6-diaminopimeloyl-D-alanyl-D-alanine synthetase, EC 6.3.2.15
   D-Alanyl-D-alanine + ATP + UDP-N-acetylmuramoyl-L-alanyl-D-gamma-glutamyl-meso-2,6-diaminopimelate → ADP + H+ + phosphate + UDP-N-acetylmuramoyl-L-alanyl-D-glutamyl-meso-2,6-diaminopimeloyl-D-alanyl-D-alanine  (cytoplasm)

35. Undecaprenyl diphosphate synthase, EC 2.5.1.31
   Farnesyl diphosphate + 8 Isopentenyl diphosphate → 8 Diphosphate + Undecaprenyl diphosphate  (cytoplasm)

36. URFGTT, EC 2.1.1.-
   2-Octaprenyl-6-methoxy-1,4-benzoquinone + S-Adenosyl-L-methionine → 2-Octaprenyl-3-methyl-6-methoxy-1,4-benzoquinone + S-Adenosyl-L-homocysteine + H+  (cytoplasm)